Molybdopterin biosynthesis in Macrococcus hajekii

Class: Cofactor biosynthesis. Proteins placed by automatic annotation (unreviewed entries).

Member: molybdopterin molybdotransferase (EC 2.10.1.1). Genes: ERX37_06710 (A0A4R6BK55)
  adenylyl-molybdopterin + molybdate = Mo-molybdopterin + AMP + H(+) [RHEA:35047]
Member: GTP 3',8-cyclase (EC 4.1.99.22). Genes: moaA (ERX37_06685, A0A4R6BJK8)
  GTP + AH2 + S-adenosyl-L-methionine = (8S)-3',8-cyclo-7,8-dihydroguanosine 5'-triphosphate + 5'-deoxyadenosine + L-methionine + A + H(+) [RHEA:49576]
Member: cyclic pyranopterin monophosphate synthase (EC 4.6.1.17). Genes: moaC (ERX37_06715, A0A4R6BJS7)
  (8S)-3',8-cyclo-7,8-dihydroguanosine 5'-triphosphate = cyclic pyranopterin phosphate + diphosphate [RHEA:49580]
Other members. Genes: ERX37_06720 (A0A4R6BJQ3), moaD (ERX37_06695, A0A4V3BE17)
